Organism: Massilia yuzhufengensis. Proteins placed by automatic annotation (unreviewed entries).

Sub-pathway: acetyl-CoA from acetate
Step 1 of 2: acetate kinase (EC 2.7.2.1). Genes: ackA (SAMN05216204_108101, A0A1I1KTR0)
  acetate + ATP = acetyl phosphate + ADP [RHEA:11352]

Pathway: acetyl-CoA biosynthesis (metabolic intermediate biosynthesis) in Massilia yuzhufengensis.
